A KEGG organism pathway
Organism: Aedes albopictus (Asian tiger mosquito) (Eukaryotes > Animals > Insects > Diptera)
Derived from the reference map by orthology, which does not show that the pathway is active here.

## Reactions
- 1-(1-Alkenyl)-sn-glycero-3-phosphocholine => sn-Glycero-3-phosphocholine. 1-(1-Alkenyl)-sn-glycero-3-phosphocholine + H2O <=> Aldehyde + sn-Glycero-3-phosphocholine (R02745, EC 3.3.2.2). Catalysed by alkenylglycerophosphocholine hydrolase: 109403573, 109422971.
- sn-Glycero-3-phosphoethanolamine => 1-(1-Alkenyl)-sn-glycero-3-phosphoethanolamine. 1-(1-Alkenyl)-sn-glycero-3-phosphoethanolamine + H2O <=> Aldehyde + sn-Glycero-3-phosphoethanolamine (R03415, EC 3.3.2.2). Catalysed by alkenylglycerophosphocholine hydrolase: 109403573, 109422971.
- O-1-Alk-1-enyl-2-acyl-sn-glycero-3-phosphoethanolamine => 1-(1-Alkenyl)-sn-glycero-3-phosphoethanolamine. O-1-Alk-1-enyl-2-acyl-sn-glycero-3-phosphoethanolamine + H2O <=> 1-(1-Alkenyl)-sn-glycero-3-phosphoethanolamine + Carboxylate (R07379, EC 3.1.1.4). Catalysed by secretory phospholipase A2: 109397779, 109401218, 109401550, 109402893, 109419481, 109427515, 109429098, 109623381, GXIVsPLA2 (115253686), 115257750, 115257751, 115264855, 115269384; calcium-independent phospholipase A2: 109407924, iPLA2-VIA (109413865).
- O-1-Alk-1-enyl-2-acyl-sn-glycero-3-phosphoethanolamine <=> 1-Alkenyl-2-acylglycerol. O-1-Alk-1-enyl-2-acyl-sn-glycero-3-phosphoethanolamine + CMP <=> 1-Alkenyl-2-acylglycerol + CDP-ethanolamine (R07384, EC 2.7.8.1). Catalysed by ethanolaminephosphotransferase: 109412372, 109414304, 115258575; choline/ethanolamine phosphotransferase: bbc (109432689), 115254120.
- O-1-Alk-1-enyl-2-acyl-sn-glycero-3-phosphoethanolamine => 2-Acyl-1-(1-alkenyl)-sn-glycero-3-phosphate. O-1-Alk-1-enyl-2-acyl-sn-glycero-3-phosphoethanolamine + H2O <=> 2-Acyl-1-(1-alkenyl)-sn-glycero-3-phosphate + Ethanolamine (R07385, EC 3.1.4.4). Catalysed by phospholipase D3/4: 109404561.
- 1-Alkyl-2-acetyl-sn-glycerol => 2-Acetyl-1-alkyl-sn-glycero-3-phosphocholine. CDP-choline + 1-Alkyl-2-acetyl-sn-glycerol <=> CMP + 2-Acetyl-1-alkyl-sn-glycero-3-phosphocholine (R04321, EC 2.7.8.2). Catalysed by choline/ethanolamine phosphotransferase: bbc, 115254120.
- 2-Acetyl-1-alkyl-sn-glycero-3-phosphocholine => 1-Organyl-2-lyso-sn-glycero-3-phosphocholine. 2-Acetyl-1-alkyl-sn-glycero-3-phosphocholine + H2O <=> 1-Organyl-2-lyso-sn-glycero-3-phosphocholine + Acetate (R04452, EC 3.1.1.47). Catalysed by platelet-activating factor acetylhydrolase IB subunit alpha: Lis-1 (109405798); platelet-activating factor acetylhydrolase IB subunit beta/gamma: 109416226, 109424609, 115263570.
- 1-Organyl-2-lyso-sn-glycero-3-phosphocholine => 2-Acetyl-1-alkyl-sn-glycero-3-phosphocholine. Acetyl-CoA + 1-Organyl-2-lyso-sn-glycero-3-phosphocholine <=> CoA + 2-Acetyl-1-alkyl-sn-glycero-3-phosphocholine (R03437, EC 2.3.1.67). Catalysed by lysophosphatidylcholine acyltransferase / lyso-PAF acetyltransferase: LPCAT (109403566), 109422969.
- 1-Organyl-2-lyso-sn-glycero-3-phosphocholine => 1-Radyl-2-acyl-sn-glycero-3-phosphocholine. Acyl-CoA + 1-Organyl-2-lyso-sn-glycero-3-phosphocholine <=> CoA + 1-Radyl-2-acyl-sn-glycero-3-phosphocholine (R03438, EC 2.3.1.23). Catalysed by lysophosphatidylcholine acyltransferase / lyso-PAF acetyltransferase: LPCAT, 109422969.
- 1-Radyl-2-acyl-sn-glycero-3-phosphocholine => 1-Organyl-2-lyso-sn-glycero-3-phosphocholine. 1-Radyl-2-acyl-sn-glycero-3-phosphocholine + H2O <=> 1-Organyl-2-lyso-sn-glycero-3-phosphocholine + Carboxylate (R07387, EC 3.1.1.4). Catalysed by secretory phospholipase A2: 109397779, 109401218, 109401550, 109402893, 109419481, 109427515, 109429098, 109623381, GXIVsPLA2, 115257750, 115257751, 115264855, 115269384; calcium-independent phospholipase A2: 109407924, iPLA2-VIA.
- 2-Acyl-1-alkyl-sn-glycero-3-phosphate => 1-Alkyl-2-acylglycerol. 2-Acyl-1-alkyl-sn-glycero-3-phosphate + H2O <=> 1-Alkyl-2-acylglycerol + Orthophosphate (R04162, EC 3.1.3.4). Catalysed by phospholipid phosphatase: 109416497, 109416684, 109427882, 109428194, 115266598.
- 1-Alkyl-2-acylglycerol => 1-Alkyl-2-acylglycerophosphoethanolamine. CDP-ethanolamine + 1-Alkyl-2-acylglycerol <=> CMP + 1-Alkyl-2-acylglycerophosphoethanolamine (R06364, EC 2.7.8.1). Catalysed by ethanolaminephosphotransferase: 109412372, 109414304, 115258575; choline/ethanolamine phosphotransferase: bbc, 115254120.
- 1-Alkyl-2-acylglycerophosphoethanolamine => O-1-Alk-1-enyl-2-acyl-sn-glycero-3-phosphoethanolamine. 1-Alkyl-2-acylglycerophosphoethanolamine + 2 Ferrocytochrome b5 + Oxygen + 2 H+ <=> O-1-Alk-1-enyl-2-acyl-sn-glycero-3-phosphoethanolamine + 2 Ferricytochrome b5 + 2 H2O (R04571, EC 1.14.19.77). Catalysed by plasmanylethanolamine desaturase: Kua (109418121).
- 1-Alkyl-2-acylglycerol => 1-Radyl-2-acyl-sn-glycero-3-phosphocholine. 1-Alkyl-2-acylglycerol + CDP-choline <=> 1-Radyl-2-acyl-sn-glycero-3-phosphocholine + CMP (R07389, EC 2.7.8.2). Catalysed by choline/ethanolamine phosphotransferase: bbc, 115254120.
- Acylglycerone phosphate => O-Alkylglycerone phosphate. Acylglycerone phosphate + Long-chain alcohol <=> O-Alkylglycerone phosphate + Long-chain acid anion (R04311, EC 2.5.1.26). Catalysed by alkyldihydroxyacetonephosphate synthase: 109416370, 109416371, 109416372, 109416395, 109430045, 109430046, Agps (115263411), 115263417, 115267355, 115267380.

## Compounds on the reference map, across all species
sn-Glycero-3-phosphocholine; Plasmenylcholine; sn-Glycero-3-phosphoethanolamine; 2-Acetyl-1-alkyl-sn-glycero-3-phosphate; 1-Alkyl-sn-glycerol; 1-Alkyl-2-acylglycerol; Acylglycerone phosphate; 1-Alkenyl-2-acylglycerol; O-Alkylglycerone phosphate; 1-Alkyl-2-acetyl-sn-glycerol; 1-Alkyl-sn-glycero-3-phosphate; 1-Organyl-2-lyso-sn-glycero-3-phosphocholine; 1-O-Alkyl-2-acetyl-3-acyl-sn-glycerol; 1-Alkyl-2-acylglycerophosphoethanolamine; 1-(1-Alkenyl)-sn-glycero-3-phosphocholine; 2-Acetyl-1-alkyl-sn-glycero-3-phosphocholine; 1-(1-Alkenyl)-sn-glycero-3-phosphoethanolamine; O-1-Alk-1-enyl-2-acyl-sn-glycero-3-phosphoethanolamine; 1-Radyl-2-acyl-sn-glycero-3-phosphocholine; 2-Acyl-1-alkyl-sn-glycero-3-phosphate; 1-(1-Alkenyl)-sn-glycerol; 1-(1-Alkenyl)-sn-glycero-3-phosphate; 2-Acyl-1-(1-alkenyl)-sn-glycero-3-phosphate; Seminolipid; Galactosyl-1-alkyl-2-acylglycerol

Name of this pathway: Ether lipid metabolism - Aedes albopictus (Asian tiger mosquito)
KEGG pathway aalb00565
Class: Metabolism > Lipid metabolism

## Related pathways
- Glycerophospholipid metabolism
